# LOC104799748 targets

Organism: Tarenaya hassleriana
Source: PlantRegMap
Method: promoter scan with the factor's binding motif, no further support

Genes with the motif in their promoter (223):
LOC104798362, LOC104798589, LOC104798656, LOC104798975, LOC104799000, LOC104799130, LOC104799133, LOC104799185, LOC104799202, LOC104799258, LOC104799569, LOC104799607, LOC104799681, LOC104800020, LOC104800245, LOC104800274, LOC104800549, LOC104800550, LOC104800733, LOC104800849, LOC104801088, LOC104801321, LOC104801322, LOC104801497, LOC104801611,
LOC104801686, LOC104801886, LOC104801929, LOC104802060, LOC104802180, LOC104802211, LOC104802635, LOC104802652, LOC104802690, LOC104802738, LOC104802812, LOC104803107, LOC104803149, LOC104803597, LOC104803695, LOC104803740, LOC104803762, LOC104803782, LOC104803826, LOC104804163, LOC104804466, LOC104804530, LOC104804590, LOC104804596, LOC104804727,
LOC104804762, LOC104804782, LOC104804784, LOC104804845, LOC104804875, LOC104804890, LOC104804897, LOC104804943, LOC104804970, LOC104804996, LOC104805002, LOC104805008, LOC104805289, LOC104805349, LOC104805499, LOC104805680, LOC104805983, LOC104806103, LOC104806183, LOC104806281, LOC104806289, LOC104806444, LOC104806487, LOC104806503, LOC104806565,
LOC104806719, LOC104807056, LOC104807088, LOC104807386, LOC104807483, LOC104807490, LOC104807658, LOC104807764, LOC104808038, LOC104808511, LOC104808796, LOC104808852, LOC104808900, LOC104808990, LOC104808991, LOC104809086, LOC104809274, LOC104809432, LOC104809463, LOC104809879, LOC104810213, LOC104810278, LOC104810383, LOC104810513, LOC104810670,
LOC104810722, LOC104810984, LOC104811023, LOC104811062, LOC104811140, LOC104811394, LOC104812194, LOC104812262, LOC104812717, LOC104812926, LOC104812944, LOC104812959, LOC104812987, LOC104812990, LOC104813092, LOC104813397, LOC104813584, LOC104813640, LOC104813683, LOC104813929, LOC104814086, LOC104814089, LOC104814194, LOC104814220, LOC104814460,
LOC104814520, LOC104814666, LOC104814796, LOC104814867, LOC104814889, LOC104814922, LOC104815030, LOC104815204, LOC104815405, LOC104815441, LOC104815476, LOC104815506, LOC104815712, LOC104815762, LOC104815836, LOC104815904, LOC104816003, LOC104816068, LOC104816152, LOC104816201, LOC104816216, LOC104816424, LOC104816721, LOC104817067, LOC104817101,
LOC104817147, LOC104817238, LOC104817278, LOC104817284, LOC104817631, LOC104817820, LOC104818016, LOC104818711, LOC104818713, LOC104819052, LOC104819238, LOC104819356, LOC104819460, LOC104819737, LOC104819741, LOC104819761, LOC104819833, LOC104819857, LOC104820309, LOC104820876, LOC104821445, LOC104821540, LOC104821588, LOC104821757, LOC104821834,
LOC104821962, LOC104822096, LOC104822149, LOC104822186, LOC104822346, LOC104822478, LOC104822956, LOC104823423, LOC104823427, LOC104823600, LOC104823678, LOC104823722, LOC104823727, LOC104823741, LOC104824241, LOC104824338, LOC104824390, LOC104824399, LOC104824583, LOC104824672, LOC104824710, LOC104824887, LOC104825234, LOC104825328, LOC104825391,
LOC104825399, LOC104825526, LOC104825862, LOC104826344, LOC104826558, LOC104826586, LOC104826621, LOC104826624, LOC104826739, LOC104826746, LOC104826985, LOC104827096, LOC104827098, LOC104827142, LOC104827370, LOC104827390, LOC104827398, LOC104827485, LOC104827756, TRNAC-GCA, TRNAH-GUG, TRNAQ-UUG, TRNAV-AAC

Product: transcription factor E2FA
